Glycerol degradation via glycerol kinase pathway in Janibacter hoylei PVAS-1

Class: Polyol metabolism. Proteins placed by automatic annotation (unreviewed entries).

Sub-pathway: sn-glycerol 3-phosphate from glycerol
Step 1 of 1: glycerol kinase (EC 2.7.1.30). Genes: glpK (CWN80_00865, A0A444BAW4)
  glycerol + ATP = sn-glycerol 3-phosphate + ADP + H(+) [RHEA:21644]
